Protein homeostasis > ubiquitin-proteasome system > ubiquitin-fold protein conjugation > ubiquitin conjugation (ubiquitylation) > ubiquitin-ligase E3 activities > RING-domain E3 ligase activities > RING-H2-class ligase activities > ATL-subclass ligase
Avicennia marina, MapMan bin assignment (PLAZA 5.0)

Identifier: 19.2.2.1.4.3.3.1
Parent bin: Protein homeostasis > ubiquitin-proteasome system > ubiquitin-fold protein conjugation > ubiquitin conjugation (ubiquitylation) > ubiquitin-ligase E3 activities > RING-domain E3 ligase activities > RING-H2-class ligase activities

Genes assigned to this bin (57):
- MSTRG.1000
- MSTRG.10906
- MSTRG.11416
- MSTRG.13379
- MSTRG.14317
- MSTRG.15148
- MSTRG.15505
- MSTRG.15508
- MSTRG.15585
- MSTRG.15706
- MSTRG.1610
- MSTRG.16394
- MSTRG.16604
- MSTRG.17090
- MSTRG.17110
- MSTRG.17753
- MSTRG.1806
- MSTRG.18709
- MSTRG.19207
- MSTRG.19680
- MSTRG.19724
- MSTRG.1989
- MSTRG.20116
- MSTRG.20286
- MSTRG.20433
- MSTRG.20636
- MSTRG.20664
- MSTRG.20792
- MSTRG.20865
- MSTRG.21787
- MSTRG.22088
- MSTRG.22514
- MSTRG.23998
- MSTRG.24509
- MSTRG.24801
- MSTRG.24915
- MSTRG.25672
- MSTRG.26825
- MSTRG.2683
- MSTRG.26866
- MSTRG.27519
- MSTRG.28010
- MSTRG.28118
- MSTRG.3305
- MSTRG.3613
- MSTRG.3753
- MSTRG.3893
- MSTRG.4126
- MSTRG.4535
- MSTRG.4832
- MSTRG.4877
- MSTRG.5094
- MSTRG.6180
- MSTRG.6245
- MSTRG.6919
- MSTRG.9545
- MSTRG.9900
